A KEGG organism pathway
Organism: Scyliorhinus canicula (smaller spotted catshark) (Eukaryotes > Animals > other Vertebrates > Cartilaginous fishes)
The steps and any description are KEGG's general ones. This genome's genes are matched to them by orthology.

## Interactions and regulation (reference wiring, genes placed by orthology)
  Key: -> activation, -| inhibition, => induced expression, =| repressed expression, --- binding, -+- dissociation, ..> indirect effect, -/- lost interaction, ... state change.
  nrcama --- nrcama
  nrcama -> ank2b/ank3b; 119971873 [EZR]; kcnq2b/kcnq3
  ank2b/ank3b --- sptbn5 group (sptbn5, sptbn1, sptan1, 119957194 [SPTBN1_4_5], 119957859 [SPTBN1_4_5], 119959007 [SPTBN1_4_5])
  119971873 [EZR] --- actb2 group (actb2, 119952863 [ACTB_G1], 119953286 [ACTB_G1], 119972190 [ACTB_G1], 119972191 [ACTB_G1], 119972192 [ACTB_G1], 119972193 [ACTB_G1], 119972194 [ACTB_G1], 119972195 [ACTB_G1], 119972196 [ACTB_G1], 119972351 [ACTB_G1], 119972353 [ACTB_G1], 119972355 [ACTB_G1])
  nfasca --- nrcama
  119954742 [CNTN1] --- nrcama
  gldn --- nrcama
  ntn1a/119978502 [NTN1] --- dcc
  dcc -> 119972287 [PTK2]; 119975708 [NCK1]; pak1; plcg1/plcg2/119972316 [PLCG1]
  119972287 [PTK2] -> yrk/src/119967085 [FYN]
  yrk/src/119967085 [FYN] -> rhoaa/rhocb/119973842 [RHOA]
  plcg1/plcg2/119972316 [PLCG1] -> D-myo-Inositol 1,4,5-trisphosphate
  pak1 -> cdc42; 119956345 [RAC1] group (119956345 [RAC1], 119956346 [RAC1], 119973807 [RAC1], 119978625 [RAC1])
  119975708 [NCK1] -> cdc42; 119956345 [RAC1] group
  ntn1a/119978502 [NTN1] --- the complex of unc5b group (unc5b, unc5a, 119957330 [UNC5], 119963518 [UNC5]) + dcc
  the complex of unc5b group + dcc -> ptpn11b/119978366 [PTPN11]
  src -> the complex of unc5b group + dcc (phosphorylation)
  119972287 [PTK2] -> the complex of unc5b group + dcc (phosphorylation)
  jam2a/jam3b --- jam2a
  jam2a -> the complex of 119966499 [PARD3] + pard6ga/pard6a/119969476 [PARD6] + prkci; tjp2a/119956823 [TJP1]
  itga4/119966494 [ITGB1]/119966496 [ITGB1] --- jam2a
  jam2a/jam3b --- jam3b
  jam3b -> the complex of 119966499 [PARD3] + pard6ga/pard6a/119969476 [PARD6] + prkci; tjp2a/119956823 [TJP1]
  cxadr/119961382 [CXADR] --- jam3b
  119959306 [ITGB2] --- jam3b
  afdna -> rap1aa/119954893 [RAP1B]
  rapgef2b/119965324 [RAPGEF6] -> rap1aa/119954893 [RAP1B]
  gldn --- nfasca
  nfasca -> ank2b/ank3b; 119971873 [EZR]; 119958116 [SCN8A]
  slit2/119979682 [SLIT1] --- robo2/119968630 [ROBO1]
  robo2/119968630 [ROBO1] -> abl1
  robo2/119968630 [ROBO1] -| akt1/akt3a/119958024 [AKT]
  abl1 -| ctnnb1 (phosphorylation)
  ctnnb1 --- 119972214 [CDH2]
  akt1/akt3a/119958024 [AKT] -| gsk3ba/119974302 [GSK3B] (phosphorylation)
  gsk3ba/119974302 [GSK3B] -| ctnnb1 (phosphorylation)
  robo3 -> robo2/119968630 [ROBO1]
  119958086 [ITGA5]/119954226 [ITGB3] --- jam3b
  119968770 [JAM4] --- 119968770 [JAM4]
  119968770 [JAM4] -> magi1b
  jam3b --- cxadr/119961382 [CXADR]
  cxadr/119961382 [CXADR] -> 119956823 [TJP1]; mpdz; magi1b; 119965324 [RAPGEF6]
  magi1b -> rap1aa/119954893 [RAP1B]
  119965324 [RAPGEF6] -> rap1aa/119954893 [RAP1B]
  cxadr/119961382 [CXADR] --- cxadr/119961382 [CXADR]
  nrcama --- nfasca
  the complex of cntnap1 + 119954742 [CNTN1] --- nfasca
  slit2 --- robo2
  robo2 -| 119975708 [NCK1]
  119975708 [NCK1] -> the complex of 119954648 [WASL] + pak4 group (pak4, pak1, pak5, 119956003 [PAK6], 119975490 [PAK2], 119952389 [PAK3])
  the complex of 119954648 [WASL] + pak4 group -> actb2 group
  nphs1 -> 119975708 [NCK1]
  119953891 [ESAM] --- 119953891 [ESAM]
  119953891 [ESAM] -> magi1b
  clmpa --- clmpa
  clmpa -> 119956823 [TJP1]
  119954742 [CNTN1] --- 119954742 [CNTN1]
  119954742 [CNTN1] -> epb41l2/119969610 [EPB41L1_2_3]/119972651 [EPB41L1_2_3]; yrk/119967085 [FYN]
  epb41l2/119969610 [EPB41L1_2_3]/119972651 [EPB41L1_2_3] --- sptan1
  nfasca --- 119954742 [CNTN1]
  nrcama --- 119954742 [CNTN1]
  ptprz1a --- 119954742 [CNTN1]
  cntnap1 -> 119954742 [CNTN1]
  slit2 --- the complex of 119968630 [ROBO1] + robo4
  the complex of 119968630 [ROBO1] + robo4 -> unc5b group; cdc42; git1
  unc5b group -| kdr
  git1 -| 119953694 [ARF6]/119957822 [ARF6]/119970204 [ARF6]
  119953694 [ARF6]/119957822 [ARF6]/119970204 [ARF6] -> 119956345 [RAC1] group
  cdc42 -> baiap2b/119960798 [BAIAP2]
  baiap2b/119960798 [BAIAP2] -> actb2 group (indirect effect)
  ptprda/119964463 [PTPRF]/119952981 [PTPRS] --- ptprda/119964463 [PTPRF]/119952981 [PTPRS]
  ptprda/119964463 [PTPRF]/119952981 [PTPRS] -> ppfia2 group (ppfia2, ppfia3, ppfia1, ppfia4); the complex of caskin2b/caskin1 + caska; 119966020 [TRIO]
  ppfia2 group -> 119954714 [ERC1]; 119967772 [RIMS1]; git1; grip1/grip2b
  119966020 [TRIO] -> rhoaa/rhocb/119973842 [RHOA]; 119956345 [RAC1] group
  lrrc4ba --- ptprda/119964463 [PTPRF]/119952981 [PTPRS]
  119971929 [LRRC4C] --- 119964463 [PTPRF]
  nphs1 --- nphs1
  nphs1 -> cd2ap; 119956823 [TJP1]; the complex of 119966499 [PARD3] + pard6ga/pard6a/119969476 [PARD6] + prkci
  119975708 [NCK1] -> 119954648 [WASL] (indirect effect)
  119954648 [WASL] -> arpc5lb group (arpc5lb, arpc4, arpc3, actr3, arpc2, 119964713 [ARPC5], 119978237 [ARPC1A_B], 119978427 [ARPC1A_B], 119966545 [ACTR3], 119971655 [ACTR2]) (indirect effect)
  arpc5lb group -> actb2 group
  119956823 [TJP1] -> magi1b/magi2a (indirect effect)
  magi1b/magi2a -> actb2 group
  cd2ap -> 119964224 [NPHS2] (indirect effect)
  119964224 [NPHS2] -> 119977838 [TRPC6]; actb2 group
  119974515 [NTRK3] --- 119952981 [PTPRS]
  119952981 [PTPRS] -> ctnnb1 (dephosphorylation)
  ctnnb1 --- cdh31
  slitrk1/slitrk6/slitrk2 --- 119952981 [PTPRS]
  119976310 [IL1RAP] --- ptprda
  ptprda -> mtss1/mtss2b/119972793 [MTSS1]
  nlgn3a group (nlgn3a, nlgn1, nlgn4xa, 119958273 [NLGN]) --- ptprda
  mpz --- mpz
  mpz -> pmp22b; 119972818 [MBP]
  rhoaa group (rhoaa, rhocb, 119973842 [RHOA], 119956345 [RAC1], 119956346 [RAC1], 119973807 [RAC1], 119978625 [RAC1]) -> 119972287 [PTK2]; bcar1; mylk4b group (mylk4b, mylk3, 119954082 [MYLK], 119961939 [MYLK], 119969351 [MYLK]) (indirect effect)
  rhoaa group -> msna/119977196 [RDX]/119971873 [EZR]; actn1/119957933 [ACTN1_4]
  actn1/119957933 [ACTN1_4] --- actb2 group
  msna/119977196 [RDX]/119971873 [EZR] --- actb2 group
  prkcba/119953069 [PRKCA] -> mapk11 group (mapk11, 119973410 [P38], zgc:171775, 119978379 [P38], 119978987 [P38]); mapk8a/mapk10/119965253 [JNK]; mapk1 (indirect effect)
  slitrk1/slitrk3a/slitrk2 --- ptprda
  nectin1b group (nectin1b, 119977373 [NECTIN3], 119974610 [NECTIN1], 119974996 [NECTIN1], 119967790 [NECTIN4]) --- nectin1b/119974610 [NECTIN1]/119974996 [NECTIN1]
  nectin1b/119974610 [NECTIN1]/119974996 [NECTIN1] -> afdna
  afdna -> actn1/119957933 [ACTN1_4]; 119956189 [SORBS1]; 119956225 [VCL]; cdc42
  actn1/119957933 [ACTN1_4] -> actb2 group
  cdc42 -> iqgap1 (indirect effect)
  rap1aa/119954893 [RAP1B] -> iqgap1 (indirect effect)
  119956189 [SORBS1] -> actb2 group
  119956225 [VCL] -> actb2 group
  119977373 [NECTIN3]/119974505 [NECTIN2] --- 119974505 [NECTIN2]
  119974505 [NECTIN2] -> afdna
  119969044 [TIGIT] --- 119974505 [NECTIN2]
  119977373 [NECTIN3] group (nectin1b, 119977373 [NECTIN3], 119974610 [NECTIN1], 119974996 [NECTIN1], 119974505 [NECTIN2], 119967790 [NECTIN4]) --- 119977373 [NECTIN3]
  119977373 [NECTIN3] -> afdna
  119969044 [TIGIT] --- 119977373 [NECTIN3]
  119974610 [NECTIN1] group (nectin1b, 119974610 [NECTIN1], 119974996 [NECTIN1], 119967790 [NECTIN4]) --- 119967790 [NECTIN4]
  119967790 [NECTIN4] -> afdna
  119953880 [CADM1]/119977373 [NECTIN3] --- 119953880 [CADM1]
  119953880 [CADM1] -> caska; mpp3a/119966127 [MPP6]; epb41l2/119969610 [EPB41L1_2_3]/119972651 [EPB41L1_2_3]
  mpp3a/119966127 [MPP6] -> actb2 group (indirect effect)
  caska -> actb2 group (indirect effect)
  epb41l2/119969610 [EPB41L1_2_3]/119972651 [EPB41L1_2_3] -> actb2 group (indirect effect)
  119975795 [SLAMF7] --- 119975795 [SLAMF7]
  119975795 [SLAMF7] -> sh2d1aa/119977562 [SH2D1A]; si:ch73-264p11.1; ptpn11b/119978366 [PTPN11]; 119975612 [SHIP1]; 119956750 [CSK]
  sh2d1aa/119977562 [SH2D1A] -> yrk/119967085 [FYN]/119964754 [LCK]
  yrk/119967085 [FYN]/119964754 [LCK] -> prkcq; 119975612 [SHIP1] (phosphorylation)
  si:ch73-264p11.1 -> yrk/119967085 [FYN]
  yrk/119967085 [FYN] -> plcg1/plcg2/119972316 [PLCG1] (phosphorylation)
  plcg1/plcg2/119972316 [PLCG1] -> Calcium cation (indirect effect)
  plcg1/plcg2/119972316 [PLCG1] -> mapk1 (indirect effect)
  119952857 [GRB2] -> pik3r3b/pik3cb/pik3cd (indirect effect)
  pik3r3b/pik3cb/pik3cd -> akt1/akt3a/119958024 [AKT] (indirect effect)
  akt1/akt3a/119958024 [AKT] -| 119977875 [FOXO1] (phosphorylation)
  pik3r3b/pik3cb/pik3cd -> pdpk1b (indirect effect)
  pdpk1b -> akt1/akt3a/119958024 [AKT] (indirect effect)
  119977373 [NECTIN3]/119974505 [NECTIN2] --- 119969044 [TIGIT]
  119969044 [TIGIT] -> 119952857 [GRB2]
  119952857 [GRB2] -> 119975612 [SHIP1]
  119975612 [SHIP1] -| map2k1/map2k2a; pik3r3b/pik3cb/pik3cd; traf6 (indirect effect)

## Genes
  119954082: myosin light chain kinase, smooth muscle-like isoform X1 [K00907; EC 2.7.11.18]
  119961939: myosin light chain kinase, smooth muscle-like isoform X1 [K00907; EC 2.7.11.18]
  mylk4b (119965840): (RefSeq) myosin light chain kinase 3 isoform X1 [K00907; EC 2.7.11.18]
  119969351: myosin light chain kinase 2, skeletal/cardiac muscle-like isoform X1 [K00907; EC 2.7.11.18]
  mylk3 (119971285): (RefSeq) myosin light chain kinase 3 isoform X1 [K00907; EC 2.7.11.18]
  pik3cb (119976073): phosphatidylinositol-4,5-bisphosphate 3-kinase catalytic subunit alpha/beta/delta [K00922; EC 2.7.1.153]
  pik3cd (119979309): phosphatidylinositol-4,5-bisphosphate 3-kinase catalytic subunit alpha/beta/delta [K00922; EC 2.7.1.153]
  plcg1 (119969656): phosphatidylinositol phospholipase C, gamma-1 [K01116; EC 3.1.4.11]
  119972316: phosphatidylinositol phospholipase C, gamma-1 [K01116; EC 3.1.4.11]
  ctnnb1 (119965779): catenin beta 1 [K02105]
  pik3r3b (119964550): phosphoinositide-3-kinase regulatory subunit alpha/beta/delta [K02649]
  119953069: protein kinase C alpha type-like [K02677; EC 2.7.11.13]
  gsk3ba (119968922): (RefSeq) glycogen synthase kinase-3 beta isoform X1 [K03083; EC 2.7.11.26]
  119974302: glycogen synthase kinase-3 beta-like [K03083; EC 2.7.11.26]
  119975612: phosphatidylinositol-3,4,5-trisphosphate 5-phosphatase 1 [K03084; EC 3.1.3.86]
  traf6 (119971622): TNF receptor-associated factor 6 [K03175; EC 2.3.2.27]
  fga (119963239): (RefSeq) fibrinogen alpha chain isoform X1 [K03903]
  fgb (119963237): (RefSeq) fibrinogen beta chain [K03904]
  fgg (119963240): (RefSeq) fibrinogen gamma chain [K03905]
  119966499: partitioning defective protein 3 [K04237]
  119970543: Ras GTPase-activating protein 1 [K04352]
  rap1aa (119978934): Ras-related protein Rap-1A [K04353]
  119957517: fibroblast growth factor receptor 1-like isoform X1 [K04362; EC 2.7.10.1]
  119952857: growth factor receptor-bound protein 2 [K04364]
  map2k1 (119974406): (RefSeq) dual specificity mitogen-activated protein kinase kinase 1 [K04368; EC 2.7.12.2]
  map2k2a (119953698): dual specificity mitogen-activated protein kinase kinase 2 isoform X1 [K04369; EC 2.7.12.2]
  mapk1 (119963834): (RefSeq) mitogen-activated protein kinase 1 [K04371; EC 2.7.11.24]
  119956345: ras-related C3 botulinum toxin substrate 1-like [K04392]
  119956346: ras-related C3 botulinum toxin substrate 1-like [K04392]
  119973807: ras-related C3 botulinum toxin substrate 1-like [K04392]
  119978625: ras-related C3 botulinum toxin substrate 1 [K04392]
  cdc42 (119950838): (RefSeq) cell division control protein 42 homolog isoform X1 [K04393]
  pak1 (119977111): (RefSeq) serine/threonine-protein kinase PAK 1 [K04409; EC 2.7.11.1]
  119975490: serine/threonine-protein kinase PAK 2-like [K04410; EC 2.7.11.1]
  mapk8a (119956050): mitogen-activated protein kinase 8 isoform X1 [K04440; EC 2.7.11.24]
  mapk10 (119963123): (RefSeq) mitogen-activated protein kinase 10 isoform X1 [K04440; EC 2.7.11.24]
  119965253: mitogen-activated protein kinase 9 [K04440; EC 2.7.11.24]
  mapk11 (119973409): (RefSeq) mitogen-activated protein kinase 11 isoform X1 [K04441; EC 2.7.11.24]
  119973410: mitogen-activated protein kinase 12-like [K04441; EC 2.7.11.24]
  zgc:171775 (119973891): (RefSeq) STKc_p38 domain-containing protein [K04441; EC 2.7.11.24]
  119978379: mitogen-activated protein kinase 13-like isoform X1 [K04441; EC 2.7.11.24]
  119978987: mitogen-activated protein kinase 14 isoform X1 [K04441; EC 2.7.11.24]
  akt1 (119953622): (RefSeq) RAC-alpha serine/threonine-protein kinase isoform X1 [K04456; EC 2.7.11.1]
  119958024: RAC-beta serine/threonine-protein kinase [K04456; EC 2.7.11.1]
  akt3a (119975499): (RefSeq) RAC-gamma serine/threonine-protein kinase isoform X1 [K04456; EC 2.7.11.1]
  rhoaa (119955664): (RefSeq) rho-related GTP-binding protein RhoA-A [K04513]
  119973842: transforming protein RhoA-like isoform X1 [K04513]
  rhocb (119978228): (RefSeq) rho-related GTP-binding protein RhoA-D [K04513]
  119968742: amyloid beta A4 protein [K04520]
  119976310: interleukin 1 receptor accessory protein [K04723]
  119958116: voltage-gated sodium channel type VIII alpha [K04840]
  119973329: potassium voltage-gated channel Shaker-related subfamily A member 1 [K04874]
  119970960: potassium voltage-gated channel Shaker-related subfamily A member 4 [K04877]
  119973332: potassium voltage-gated channel Shaker-related subfamily A member 6 [K04879]
  kcnq2b (119969753): potassium voltage-gated channel KQT-like subfamily member 2 [K04927]
  kcnq3 (119972480): potassium voltage-gated channel KQT-like subfamily member 3 [K04928]
  119977838: transient receptor potential cation channel subfamily C member 6 [K04969]
  kdr (119962907): (RefSeq) vascular endothelial growth factor receptor 2 [K05098; EC 2.7.10.1]
  119974515: NT-3 growth factor receptor-like [K05101; EC 2.7.10.1]
  baiap2b (119953040): BAI1-associated protein 2 [K05627]
  119960798: BAI1-associated protein 2 [K05627]
  magi2a (119973420): atrophin-1 interacting protein 1 [K05629]
  magi1b (119973084): atrophin-1 interacting protein 3 (BAI1-associated protein 1) [K05631]
  cdh31 (119971216): cadherin 1, type 1, E-cadherin [K05689]
  119952863: actin-like isoform X1 [K05692]
  119953286: actin-like [K05692]
  119972190: actin, cytoplasmic A3a-like [K05692]
  119972191: actin, cytoplasmic A3a-like [K05692]
  119972192: actin, cytoplasmic A3a-like isoform X1 [K05692]
  119972193: actin, cytoplasmic A3a-like [K05692]
  119972194: actin, non-muscle 6.2-like [K05692]
  119972195: actin, cytoplasmic A3a [K05692]
  119972196: actin, clone 403-like [K05692]
  119972351: actin-3-like isoform X1 [K05692]
  119972353: actin, cytoplasmic type 5-like isoform X1 [K05692]
  119972355: actin, cytoplasmic type 5-like [K05692]
  actb2 (119979110): (RefSeq) actin, cytoplasmic 2 [K05692]
  119964463: receptor-type tyrosine-protein phosphatase F [K05695; EC 3.1.3.48]
  actn1 (119957126): (RefSeq) alpha-actinin-1 isoform X1 [K05699]
  119957933: alpha-actinin-1-like isoform X6 [K05699]
  119956225: vinculin isoform X1 [K05700]
  119956823: tight junction protein ZO-1-like isoform X1 [K05701]
  afdna (119969527): afadin [K05702]
  yrk (119964918): (RefSeq) tyrosine-protein kinase Fgr isoform X1 [K05703; EC 2.7.10.2]
  119967085: tyrosine-protein kinase Fyn isoform X1 [K05703; EC 2.7.10.2]
  src (119969619): proto-oncogene tyrosine-protein kinase Src-like isoform X1 [K05704; EC 2.7.10.2]
  119966494: integrin beta-1-A-like isoform X1 [K05719]
  119966496: LOW QUALITY PROTEIN: integrin beta-1-like [K05719]
  119972287: focal adhesion kinase 1 isoform X1 [K05725; EC 2.7.10.2]
  bcar1 (119971350): breast cancer anti-estrogen resistance 1 [K05726]
  119956750: tyrosine-protein kinase CSK isoform X1 [K05728; EC 2.7.10.4]
  119952389: serine/threonine-protein kinase PAK 3 isoform X1 [K05733; EC 2.7.11.1]
  pak4 (119957789): (RefSeq) serine/threonine-protein kinase PAK 4 [K05734; EC 2.7.11.1]
  119956003: serine/threonine-protein kinase PAK 4-like isoform X1 [K05735; EC 2.7.11.1]
  pak5 (119971211): (RefSeq) serine/threonine-protein kinase PAK 5 isoform X1 [K05736; EC 2.7.11.1]
  git1 (119974947): G protein-coupled receptor kinase interactor 1 [K05737]
  arpc5lb (119955433): (RefSeq) actin related protein 2/3 complex, subunit 5-like, b [K05754]
  119964713: actin-related protein 2/3 complex subunit 5-like [K05754]
  arpc4 (119973904): (RefSeq) actin-related protein 2/3 complex subunit 4 isoform X1 [K05755]
  arpc3 (119961783): (RefSeq) actin-related protein 2/3 complex subunit 3 [K05756]
  119978237: actin-related protein 2/3 complex subunit 1A isoform X1 [K05757]
  119978427: actin-related protein 2/3 complex subunit 1B-A-like [K05757]
  arpc2 (119962221): (RefSeq) actin-related protein 2/3 complex subunit 2 isoform X1 [K05758]
  msna (119951416): (RefSeq) moesin a [K05762]
  119977196: LOW QUALITY PROTEIN: radixin-like [K05762]
  lyn (119972528): (RefSeq) tyrosine-protein kinase Lyn isoform X1 [K05854; EC 2.7.10.2]
  119964754: proto-oncogene tyrosine-protein kinase LCK-like [K05856; EC 2.7.10.2]
  plcg2 (119971158): phosphatidylinositol phospholipase C, gamma-2 [K05859; EC 3.1.4.11]
  prkci (119976731): (RefSeq) protein kinase C iota type [K06069; EC 2.7.11.13]
  nectin1b (119954487): poliovirus receptor-related protein 1 [K06081]
  119974610: poliovirus receptor-related protein 1 [K06081]
  119974996: poliovirus receptor-related protein 1 [K06081]
  119956189: sorbin and SH3 domain containing protein 1 [K06086]
  pard6ga (119965966): partitioning defective protein 6 [K06093]
  119969476: partitioning defective protein 6 [K06093]
  pard6a (119971360): partitioning defective protein 6 [K06093]
  mpdz (119970168): multiple PDZ domain protein [K06095]
  tjp2a (119970602): tight junction protein 2 [K06098]
  caska (119968999): (RefSeq) peripheral plasma membrane protein CASK isoform X1 [K06103; EC 2.7.11.1]
  sptan1 (119955828): (RefSeq) spectrin alpha chain, non-erythrocytic 1 isoform X1 [K06114]
  119957194: spectrin beta chain, non-erythrocytic 1-like isoform X1 [K06115]
  119957859: LOW QUALITY PROTEIN: spectrin beta chain, non-erythrocytic 4-like [K06115]
  119959007: spectrin beta chain, non-erythrocytic 1-like isoform X1 [K06115]
  sptbn5 (119962261): (RefSeq) spectrin beta chain, non-erythrocytic 5 [K06115]
  sptbn1 (119972734): (RefSeq) spectrin beta chain, non-erythrocytic 1 isoform X1 [K06115]
  pdpk1b (119978305): 3-phosphoinositide-dependent protein kinase 1-like isoform X1 [K06276; EC 2.7.11.1]
  119968969: T-cell surface antigen CD2-like [K06449]
  119959306: integrin beta-2-like [K06464]
  itga4 (119961845): (RefSeq) integrin alpha-4 isoform X1 [K06483]
  119958086: integrin alpha-5-like [K06484]
  119954226: integrin beta-3-like [K06493]
  119974505: poliovirus receptor-related protein 2 [K06531]
  119954813: asialoglycoprotein receptor 1-like [K06563]
  119977373: poliovirus receptor-related protein 3 [K06592]
  119967790: poliovirus receptor-related 4 [K06593]
  abl1 (119955859): (RefSeq) tyrosine-protein kinase ABL1 isoform X1 [K06619; EC 2.7.10.2]
  nrp1a (119966497): neuropilin 1 [K06724]
  119975795: SLAM family member 7 [K06733]
  jam2a (119968739): junctional adhesion molecule 2 [K06735]
  119972214: cadherin 2, type 1, N-cadherin [K06736]
  119968630: roundabout, axon guidance receptor 1 [K06753]
  robo2 (119968716): (RefSeq) roundabout homolog 2 isoform X1 [K06754]
  robo3 (119954259): roundabout, axon guidance receptor 3 [K06755]
  nrcama (119954907): neuronal cell adhesion molecule [K06756]
  nfasca (119978078): neurofascin [K06757]
  119954742: contactin 1 [K06759]
  dcc (119963618): deleted in colorectal carcinoma [K06765]
  mpz (119967781): myelin protein zero [K06770]
  ptprda (119970160): receptor-type tyrosine-protein phosphatase delta [K06777; EC 3.1.3.48]
  119952981: receptor-type tyrosine-protein phosphatase S [K06778; EC 3.1.3.48]
  119953880: cell adhesion molecule 1 [K06781]
  cadm4 (119974177): cell adhesion molecule 4 [K06783]
  robo4 (119954150): roundabout, axon guidance receptor 4 [K06784]
  jam3b (119954097): junctional adhesion molecule 3 [K06785]
  119968770: junctional adhesion molecule 4 [K06786]
  119953891: endothelial cell adhesion molecule [K06787]
  119961382: coxsackievirus and adenovirus receptor [K06788]
  cxadr (119968731): coxsackievirus and adenovirus receptor [K06788]
  clmpa (119954448): adipocyte-specific adhesion molecule [K06789]
  119979682: slit 1 [K06838]
  slit2 (119963030): slit 2 [K06839]
  ntn1a (119953332): netrin 1 [K06843]
  119978502: netrin 1 [K06843]
  119977875: forkhead box protein O1 [K07201]
  119978366: tyrosine-protein phosphatase non-receptor type 11 [K07293; EC 3.1.3.48]
  ptpn11b (119979478): tyrosine-protein phosphatase non-receptor type 11 [K07293; EC 3.1.3.48]
  119975708: NCK adaptor protein 1 [K07365]
  119955466: tubulin alpha chain-like [K07374]
  119955653: tubulin alpha chain-like [K07374]
  119955665: tubulin alpha chain-like [K07374]
  119955670: tubulin alpha chain-like [K07374]
  119955674: tubulin alpha chain-like [K07374]
  119955676: tubulin alpha-3 chain-like isoform X1 [K07374]
  119955679: tubulin alpha chain-like [K07374]
  119955681: tubulin alpha chain-like [K07374]
  119955688: tubulin alpha-1C chain-like [K07374]
  119955720: tubulin alpha-3 chain-like [K07374]
  119958106: tubulin alpha chain [K07374]
  119958107: tubulin alpha chain [K07374]
  119958108: tubulin alpha-1A chain [K07374]
  119958109: tubulin alpha-1C chain [K07374]
  119962181: tubulin alpha-4A chain-like [K07374]
  119962182: tubulin alpha-4A chain-like [K07374]
  119962183: tubulin alpha-4A chain-like [K07374]
  119962184: tubulin alpha-1A chain-like [K07374]
  119962186: tubulin alpha-1D chain [K07374]
  119962187: tubulin alpha-1D chain-like [K07374]
  119950674: LOW QUALITY PROTEIN: tubulin beta-4B chain-like [K07375]
  119955589: tubulin beta chain-like isoform X2 [K07375]
  119955626: tubulin beta chain-like [K07375]
  119955627: tubulin beta chain-like [K07375]
  119960793: tubulin beta chain [K07375]
  tubb1 (119969378): (RefSeq) tubulin beta-1 chain [K07375]
  119969399: tubulin beta chain-like [K07375]
  119971222: tubulin beta-3 chain [K07375]
  tubb5 (119972258): (RefSeq) tubulin beta-5 chain [K07375]
  119975861: tubulin beta chain [K07375]
  119979513: tubulin beta-4B chain [K07375]
  nlgn3a (119951903): neuroligin [K07378]
  119958273: neuroligin [K07378]
  nlgn1 (119975483): neuroligin [K07378]
  nlgn4xa (119977354): neuroligin [K07378]
  cntnap1 (119954491): contactin associated protein 1 [K07379]
  unc5b (119956218): netrin receptor unc-5 [K07521]
  119957330: netrin receptor unc-5 [K07521]
  119963518: netrin receptor unc-5 [K07521]
  unc5a (119965204): netrin receptor unc-5 [K07521]
  119971929: netrin-G1 ligand [K07523]
  119954893: ras-related protein Rap-1b [K07836]
  119953694: ADP-ribosylation factor 6 [K07941]
  119957822: ADP-ribosylation factor 6-like [K07941]
  119970204: ADP-ribosylation factor 6-like [K07941]
  si:ch73-264p11.1 (119968605): SH2 domain-containing protein 1B [K07989]
  sh2d1aa (119952099): SH2 domain-containing protein 1A [K07990]
  119977562: SH2 domain-containing protein 1A [K07990]
  119971873: ezrin-like [K08007]
  rapgef2b (119963331): Rap guanine nucleotide exchange factor 2 [K08018]
  119965324: Rap guanine nucleotide exchange factor 6 [K08020]
  ptprz1a (119955267): receptor-type tyrosine-protein phosphatase zeta [K08114; EC 3.1.3.48]
  119966020: triple functional domain protein isoform X1 [K08810; EC 2.7.11.1]
  ank2b (119963303): (RefSeq) ankyrin-2b isoform X1 [K09255]
  ank3b (119950923): (RefSeq) ankyrin-3 isoform X1 [K09259]
  119953638: myosin-10 isoform X1 [K10352]
  119956378: myosin-9-like isoform X1 [K10352]
  myh11b (119978140): (RefSeq) myosin-11 isoform X1 [K10352]
  119963156: dynein light chain 2, cytoplasmic-like [K10418]
  119963654: dynein light chain 2, cytoplasmic-like [K10418]
  119974991: dynein light chain 2, cytoplasmic [K10418]
  119958166: myosin light polypeptide 6-like isoform X1 [K12751]
  119969614: myosin regulatory light polypeptide 9 [K12755]
  myl12.1 (119972458): (RefSeq) myosin, light chain 12, 1 [K12757]
  cd2ap (119967389): (RefSeq) CD2-associated protein isoform X1 [K13738]
  119967772: regulating synaptic membrane exocytosis protein 1 [K15291]
  119954714: ELKS/RAB6-interacting/CAST family member 1 [K16072]
  119969044: T-cell immunoreceptor with Ig and ITIM domains [K16350]
  lrrc4ba (119956337): netrin-G3 ligand [K16360]
  gldn (119974447): gliomedin [K16364]
  iqgap1 (119956713): (RefSeq) ras GTPase-activating-like protein IQGAP1 [K16848]
  119971655: actin-related protein 2 isoform X1 [K17260]
  119972818: myelin basic protein isoform X1 [K17269]
  prkcq (119973563): (RefSeq) protein kinase C theta type isoform X1 [K18052; EC 2.7.11.13]
  119964224: podocin [K18268]
  actr3 (119962053): (RefSeq) actin-related protein 3 isoform X1 [K18584]
  119966545: actin-related protein 3B isoform X1 [K18584]
  pmp22b (119953076): peripheral myelin protein 22 [K19289]
  prkcba (119979093): (RefSeq) protein kinase C, beta a isoform X1 [K19662; EC 2.7.11.13]
  mtss1 (119969174): metastasis suppressor protein 1 [K20128]
  mtss2b (119971495): metastasis suppressor protein 1 [K20128]
  119972793: metastasis suppressor protein 1 [K20128]
  grip1 (119954902): glutamate receptor-interacting protein [K20251]
  grip2b (119973160): glutamate receptor-interacting protein [K20251]
  caskin2b (119952964): CASK-interacting protein [K21952]
  caskin1 (119978696): CASK-interacting protein [K21952]
  119954648: neural Wiskott-Aldrich syndrome protein-like isoform X1 [K23612]
  epb41l2 (119967371): band 4.1-like protein 1/2/3 [K23961]
  119969610: band 4.1-like protein 1/2/3 [K23961]
  119972651: band 4.1-like protein 1/2/3 [K23961]
  mpp3a (119953943): MAGUK p55 subfamily member 3 [K24049]
  nphs1 (119974241): nephrin [K24496]
  slitrk1 (119977515): SLIT and NTRK-like protein 1 [K25832]
  slitrk2 (119952111): SLIT and NTRK-like protein 2 [K25833]
  slitrk3a (119976196): SLIT and NTRK-like protein 3 [K25834]
  slitrk6 (119977503): SLIT and NTRK-like protein 6 [K25837]
  ppfia2 (119955147): liprin-alpha [K26226]
  ppfia3 (119956397): liprin-alpha [K26226]
  ppfia1 (119971991): liprin-alpha [K26226]
  ppfia4 (119978229): liprin-alpha [K26226]
  119966127: MAGUK p55 subfamily member 6 [K28619]

Name of this pathway: IgSF CAM signaling - Scyliorhinus canicula (smaller spotted catshark)
KEGG pathway scau04517
